Complex: Predicted complex ATAD5-CHTF18-CHTF8-DSCC1 and others
Organism: Homo sapiens
Complex Portal accession: CPX-13085

Components:
CHTF8 (Chromosome transmission fidelity protein 8 homolog, UniProt P0CG13)
RFC4 (Replication factor C subunit 4, UniProt P35249)
RFC2 (Replication factor C subunit 2, UniProt P35250)
RFC5 (Replication factor C subunit 5, UniProt P40937)
RFC3 (Replication factor C subunit 3, UniProt P40938)
PDCD2 (uS5 assembly chaperone PDCD2, UniProt Q16342)
CHTF18 (Chromosome transmission fidelity protein 18 homolog, UniProt Q8WVB6)
UHRF2 (E3 ubiquitin-protein ligase UHRF2, UniProt Q96PU4)
ATAD5 (ATPase family AAA domain-containing protein 5, UniProt Q96QE3)
DSCC1 (Sister chromatid cohesion protein DCC1, UniProt Q9BVC3)
SIX4 (Homeobox protein SIX4, UniProt Q9UIU6)

hu.MAP: huMAP3_12839.1
Evidence: machine learning method evidence used in automatic assertion (ECO:0008004)